# Auxiliary Activity family AA11

CAZy family.
Mechanism: peroxygenase
Note: Family built after Hemsworth et al. Nature Chem. Biol. (2014) 10, 122-126 (PMID 24362702); distantly related to family AA9.

Activities (name, then the residues and bonds around the reacting bond, then the reactant):
EC 1.14.99.53: lytic chitin monooxygenase bDGlcpNAc 1,4 bDGlcpNAc 1o,4 bDGlcpNAc 1,4 bDGlcpNAc H2O2
Characterized enzymes:
lytic chitin monooxygenase (AA11A; AFUB_044010) (active on insoluble chitin), EC 1.14.99.53 - Aspergillus fumigatus A1163; GenBank EDP53229.1; UniProt B0XZD3; PDB 7P3U
lytic chitin monooxygenase (AfAA11B; AFUA_5G03010) (high activity on soluble chitooligomers), EC 1.14.99.53 - Aspergillus fumigatus Af293; GenBank XP_748042.1; PDB 9EXJ, 9HDG
lytic polysaccharide mono-oxygenase active on chitin (AoAA11; AO090102000501) (AoLpmo11), EC 1.14.99.53 - Aspergillus oryzae RIB40; GenBank BAE61530.1; UniProt Q2UA85; PDB 4MAH, 4MAI
lytic chitin monooxygenase (AfAA11B;V6000_005951), EC 1.14.99.53 - Aspergillus fumigatus AF100-9B; GenBank XBQ90389.1; PDB 9EXJ, 9HDG